LPS lipid A biosynthesis in Paenirhizobium selenitireducens ATCC BAA-1503

Class: Bacterial outer membrane biogenesis. Proteins placed by automatic annotation (unreviewed entries).

Member: UDP-N-acetylglucosamine diphosphorylase (EC 2.7.7.23); glucosamine-1-phosphate N-acetyltransferase (EC 2.3.1.157). Genes: glmU (RHIZ70_2376, A0A376AFW1)
  N-acetyl-alpha-D-glucosamine 1-phosphate + UTP + H(+) = UDP-N-acetyl-alpha-D-glucosamine + diphosphate [RHEA:13509]
  alpha-D-glucosamine 1-phosphate + acetyl-CoA = N-acetyl-alpha-D-glucosamine 1-phosphate + CoA + H(+) [RHEA:13725]
Member: UDP-3-O-(3-hydroxymyristoyl)glucosamine N-acyltransferase (EC 2.3.1.191). Genes: lpxD (RHIZ70_3165, A0A376AII3)
  a UDP-3-O-[(3R)-3-hydroxyacyl]-alpha-D-glucosamine + a (3R)-hydroxyacyl-[ACP] = a UDP-2-N,3-O-bis[(3R)-3-hydroxyacyl]-alpha-D-glucosamine + holo-[ACP] + H(+) [RHEA:53836]
